16bestgem Undaria pinnatifida: phospholipid remodeling (phosphatidylcholine, yeast)
Organism: Undaria pinnatifida
3 reactions and 45 genes.

1. RXN-1641
   a phosphatidylcholine + a 1,2-diacyl-sn-glycerol => a triacyl-sn-glycerol + a 2-lysophosphatidylcholine  (cytosol)
   Genes: (UNPIN0348CG0130 and UNPIN0822CG0050 and UNPIN1565CG0010 and UNPIN0822CG0060 and UNPIN0508CG0030 and UNPIN1565CG0020 and UNPIN1314CG0020 and UNPIN0348CG0150 and UNPIN1314CG0010 and UNPIN0508CG0060) or (UNPIN0029CG0020) or (UNPIN0276CG0090)

2. phospholipase A2 (RXN-15065)
   1,2-dipalmitoyl-sn-glycero-3-phosphocholine + H2O => 1-palmitoyl-sn-glycero-3-phosphocholine + palmitate + H+  (cytosol)
   Genes: (UNPIN0004CG0790) or (UNPIN0095CG0320) or (UNPIN0269CG0020) or (UNPIN0455CG0130) or (UNPIN0073CG0410) or (UNPIN0803CG0070 and UNPIN1215CG0010) or (UNPIN0494CG0010) or (UNPIN2082CG0010 and UNPIN0331CG0120 and UNPIN1266CG0040) or (UNPIN0333CG0060) or (UNPIN0227CG0050 and UNPIN1855CG0010) or (UNPIN1348CG0030 and UNPIN3311CG0020 and UNPIN2364CG0020) or (UNPIN0021CG0120) or (UNPIN0227CG0050 and UNPIN0803CG0070 and UNPIN1215CG0010 and UNPIN1855CG0010)

3. RXN-15066
   palmitoyl-CoA + 1-palmitoyl-sn-glycero-3-phosphocholine <=> 1,2-dipalmitoyl-sn-glycero-3-phosphocholine + coenzyme A  (cytosol)
   Genes: (UNPIN0081CG0220) or (UNPIN0171CG0100) or (UNPIN0756CG0020 and UNPIN0032CG0030) or (UNPIN0110CG0020 and UNPIN0110CG0030) or (UNPIN0001CG1030 and UNPIN2598CG0020 and UNPIN0450CG0150 and UNPIN0001CG1020) or (UNPIN3546CG0020 and UNPIN3546CG0010 and UNPIN0110CG0010 and UNPIN3041CG0010) or (UNPIN0070CG0160)